A KEGG organism pathway
Organism: Streptomyces bungoensis E-12
Genes are placed on KEGG's reference pathway by orthology. The organism may not use every step.
Only part of this genome's gene assignments is listed here.

## Reactions
  Coniferyl alcohol <=> Guaiacyl lignin (R02596, EC 1.11.1.21). Catalysed by catalase-peroxidase: katG (ACETH9_68580).
  Sinapyl alcohol <=> Syringyl lignin (R03919, EC 1.11.1.21). Catalysed by catalase-peroxidase: katG.
  5-Hydroxyconiferyl alcohol <=> 5-Hydroxy-guaiacyl lignin (R07443, EC 1.11.1.21). Catalysed by catalase-peroxidase: katG.
  4-Coumaryl alcohol <=> p-Hydroxyphenyl lignin (R04007, EC 1.11.1.21). Catalysed by catalase-peroxidase: katG.

Name of this pathway: Phenylpropanoid biosynthesis - Streptomyces bungoensis E-12
KEGG pathway sbun00940
Class: Metabolism > Biosynthesis of other secondary metabolites

Phenylpropanoids are a group of plant secondary metabolites derived from phenylalanine and having a wide variety of functions both as structural and signaling molecules. Phenylalanine is first converted to cinnamic acid by deamination. It is followed by hydroxylation and frequent methylation to generate coumaric acid and other acids with a phenylpropane (C6-C3) unit. Reduction of the CoA-activated carboxyl groups of these acids results in the corresponding aldehydes and alcohols. The alcohols are called monolignols, the starting compounds for biosynthesis of lignin.
